Pathway: xanthinuria  type I pathway
Species: Heterocephalus glaber
Database: Rat Genome Database Pathway Ontology annotations
Description: Xanthinuria is a rare genetic disorder due to alterations in the purine metabolic pathway causing accumulation of xanthine and resulting in a range of symptoms. Of the two types of clinically related disorders, type I is caused by genetic defects in the xanthine dehydrogenase enzyme.
Identifier: PW:0001591
Synonyms: xanthinuria disease pathway, type I
Parent terms: is a xanthinuria pathway
Evidence codes: ISO sequence orthology

Genes annotated directly: ISO from SMPDB (36):
Ada, Adcy10, Adsl, Adss2, Ak1, Ampd1, Aprt, Atad1, Atic, Dguok, Entpd5, Entpd8, Gart, Gda, Gmpr, Gmps, Gucy1a2, Gucy1b1, Guk1, Hprt1, Impdh1, Itpa, LOC101711466, LOC101717182, Nme6,
Nt5c2, Nudt2, Nudt5, Paics, Pfas, Pnp, Ppat, Prps1l1, Rrm1, Rrm2, Xdh
